UMP biosynthesis via de novo pathway in Bifidobacterium apri

Class: Pyrimidine metabolism. Proteins placed by automatic annotation (unreviewed entries).

Sub-pathway: (S)-dihydroorotate from bicarbonate
Step 1 of 3: carbamoyl-phosphate synthase (glutamine-hydrolyzing) (EC 6.3.5.5); glutaminase (EC 3.5.1.2). Genes: carA (DSM100238_0354, A0A6A2W490)
  hydrogencarbonate + L-glutamine + 2 ATP + H2O = carbamoyl phosphate + L-glutamate + 2 ADP + phosphate + 2 H(+) [RHEA:18633]
  L-glutamine + H2O = L-glutamate + NH4(+) [RHEA:15889]
Step 1 of 3: carbamoyl-phosphate synthase (glutamine-hydrolyzing) (EC 6.3.5.5); carbamoyl-phosphate synthase (ammonia) (EC 6.3.4.16). Genes: carB (DSM100238_0353, A0A6A2VYV5)
  hydrogencarbonate + L-glutamine + 2 ATP + H2O = carbamoyl phosphate + L-glutamate + 2 ADP + phosphate + 2 H(+) [RHEA:18633]
  hydrogencarbonate + NH4(+) + 2 ATP = carbamoyl phosphate + 2 ADP + phosphate + 2 H(+) [RHEA:18029]
Step 2 of 3: aspartate carbamoyltransferase (EC 2.1.3.2). Genes: pyrB (DSM100238_1366, A0A6A2WD02)
  carbamoyl phosphate + L-aspartate = N-carbamoyl-L-aspartate + phosphate + H(+) [RHEA:20013]

Sub-pathway: UMP from orotate
Step 1 of 2: orotate phosphoribosyltransferase (EC 2.4.2.10). Genes: pyrE (DSM100238_1372, A0A6A2VTZ8)
  orotidine 5'-phosphate + diphosphate = orotate + 5-phospho-alpha-D-ribose 1-diphosphate [RHEA:10380]
Step 2 of 2: orotidine-5'-phosphate decarboxylase (EC 4.1.1.23). Genes: DSM100238_0352 (A0A6A2VI88), pyrF (DSM100238_1369, A0A6A2W2S3)
  orotidine 5'-phosphate + H(+) = UMP + CO2 [RHEA:11596]

Not placed at a step:
Member. Genes: pyrD (DSM100238_1371, A0A6A2W121)
  (S)-dihydroorotate + A = orotate + AH2 [RHEA:18073]
